Lipoprotein biosynthesis (signal peptide cleavage) in Vagococcus elongatus

Class: Protein modification. Proteins placed by automatic annotation (unreviewed entries).

Other members. Genes: lspA (CBF29_00910, A0A430B5T3)
